Organism: Homo sapiens

Components:
1. NSUN5 (28S rRNA (cytosine-C(5))-methyltransferase, UniProt Q96P11)
2. EXOSC1 (Exosome complex component CSL4, UniProt Q9Y3B2)

hu.MAP: huMAP3_05194.1
Evidence: machine learning method evidence used in automatic assertion (ECO:0008004)

Complex: Predicted complex EXOSC1-NSUN5
Complex Portal accession: CPX-14692